Organism: Indolivaga alginatilytica. Proteins placed by automatic annotation (unreviewed entries).

Sub-pathway: protoheme from protoporphyrin-IX
Step 1 of 1: protoporphyrin ferrochelatase (EC 4.98.1.1); coproporphyrin ferrochelatase (EC 4.99.1.9). Genes: hemH (CLV62_11674, A0A2V3PM82), hemH (CLV62_11318, A0A2V3PPP8)
  heme b + 2 H(+) = protoporphyrin IX + Fe(2+) [RHEA:22584]
  Fe-coproporphyrin III + 2 H(+) = coproporphyrin III + Fe(2+) [RHEA:49572]

Not placed at a step:
Member: coproporphyrinogen III oxidase (coproporphyrin-forming) (EC 1.3.3.15). Genes: CLV62_11766 (A0A2V3PU75)
  coproporphyrinogen III + 3 O2 = coproporphyrin III + 3 H2O2 [RHEA:43436]

Pathway: protoheme biosynthesis (porphyrin-containing compound metabolism) in Indolivaga alginatilytica.
